L-lysine biosynthesis via DAP pathway in Sinomicrobium oceani

Class: Amino-acid biosynthesis. Proteins placed by automatic annotation (unreviewed entries).

Sub-pathway: (S)-tetrahydrodipicolinate from L-aspartate
Step 1 of 4: aspartate kinase (EC 2.7.2.4). Genes: SAMN02927921_01246 (A0A1K1NIA5)
  L-aspartate + ATP = 4-phospho-L-aspartate + ADP [RHEA:23776]
Step 1 of 4: aspartate kinase (EC 2.7.2.4); homoserine dehydrogenase (EC 1.1.1.3). Genes: SAMN02927921_00079 (A0A1K1LQX2), SAMN02927921_01734 (A0A1K1PEI4)
  L-aspartate + ATP = 4-phospho-L-aspartate + ADP [RHEA:23776]
  L-homoserine + NADP(+) = L-aspartate 4-semialdehyde + NADPH + H(+) [RHEA:15761]
  L-homoserine + NAD(+) = L-aspartate 4-semialdehyde + NADH + H(+) [RHEA:15757]
Step 2 of 4: aspartate-semialdehyde dehydrogenase (EC 1.2.1.11). Genes: asd (SAMN02927921_03329, A0A1K1R9C1)
  L-aspartate 4-semialdehyde + phosphate + NADP(+) = 4-phospho-L-aspartate + NADPH + H(+) [RHEA:24284]
Step 3 of 4: 4-hydroxy-tetrahydrodipicolinate synthase (EC 4.3.3.7). Genes: dapA (SAMN02927921_02746, A0A1K1QR09)
  L-aspartate 4-semialdehyde + pyruvate = (2S,4S)-4-hydroxy-2,3,4,5-tetrahydrodipicolinate + H2O + H(+) [RHEA:34171]
Step 4 of 4: 4-hydroxy-tetrahydrodipicolinate reductase (EC 1.17.1.8). Genes: dapB (SAMN02927921_00132, A0A1K1LNV4)
  (S)-2,3,4,5-tetrahydrodipicolinate + NAD(+) + H2O = (2S,4S)-4-hydroxy-2,3,4,5-tetrahydrodipicolinate + NADH + H(+) [RHEA:35323]
  (S)-2,3,4,5-tetrahydrodipicolinate + NADP(+) + H2O = (2S,4S)-4-hydroxy-2,3,4,5-tetrahydrodipicolinate + NADPH + H(+) [RHEA:35331]

Sub-pathway: DL-2,6-diaminopimelate from LL-2,6-diaminopimelate
Step 1 of 1: diaminopimelate epimerase (EC 5.1.1.7). Genes: dapF (SAMN02927921_02616, A0A1K1QIG0)
  (2S,6S)-2,6-diaminopimelate = meso-2,6-diaminopimelate [RHEA:15393]

Sub-pathway: L-lysine from DL-2,6-diaminopimelate
Step 1 of 1: diaminopimelate decarboxylase (EC 4.1.1.20). Genes: lysA (SAMN02927921_01918, A0A1K1PQ36)
  meso-2,6-diaminopimelate + H(+) = L-lysine + CO2 [RHEA:15101]
